Riboflavin biosynthesis in Companilactobacillus halodurans

Class: Cofactor biosynthesis. Proteins placed by automatic annotation (unreviewed entries).

Sub-pathway: 2-hydroxy-3-oxobutyl phosphate from D-ribulose 5-phosphate
Step 1 of 1: 3,4-dihydroxy-2-butanone-4-phosphate synthase (EC 4.1.99.12); GTP cyclohydrolase II (EC 3.5.4.25). Genes: ribA (FHL05_05055, A0A5P0ZWH2)
  D-ribulose 5-phosphate = (2S)-2-hydroxy-3-oxobutyl phosphate + formate + H(+) [RHEA:18457]
  GTP + 4 H2O = 2,5-diamino-6-hydroxy-4-(5-phosphoribosylamino)-pyrimidine + formate + 2 phosphate + 3 H(+) [RHEA:23704]

Sub-pathway: 5-amino-6-(D-ribitylamino)uracil from GTP
Step 2 of 4: diaminohydroxyphosphoribosylaminopyrimidine deaminase (EC 3.5.4.26); 5-amino-6-(5-phosphoribosylamino)uracil reductase (EC 1.1.1.193). Genes: ribD (FHL05_05065, A0A5P0ZWC5)
  2,5-diamino-6-hydroxy-4-(5-phosphoribosylamino)-pyrimidine + H2O + H(+) = 5-amino-6-(5-phospho-D-ribosylamino)uracil + NH4(+) [RHEA:21868]
  5-amino-6-(5-phospho-D-ribitylamino)uracil + NADP(+) = 5-amino-6-(5-phospho-D-ribosylamino)uracil + NADPH + H(+) [RHEA:17845]

Sub-pathway: riboflavin from 2-hydroxy-3-oxobutyl phosphate and 5-amino-6-(D-ribitylamino)uracil
Step 1 of 2: 6,7-dimethyl-8-ribityllumazine synthase (EC 2.5.1.78). Genes: ribH (FHL05_05050, A0A5P0ZL69)
  (2S)-2-hydroxy-3-oxobutyl phosphate + 5-amino-6-(D-ribitylamino)uracil = 6,7-dimethyl-8-(1-D-ribityl)lumazine + phosphate + 2 H2O + H(+) [RHEA:26152]
